Organism: Photobacterium marinum. Proteins placed by automatic annotation (unreviewed entries).

Sub-pathway: L-serine from 3-phospho-D-glycerate
Step 1 of 3: phosphoglycerate dehydrogenase (EC 1.1.1.95); 2-oxoglutarate reductase (EC 1.1.1.399). Genes: C942_01127 (L8J8Z9)
  (2R)-3-phosphoglycerate + NAD(+) = 3-phosphooxypyruvate + NADH + H(+) [RHEA:12641]
  (R)-2-hydroxyglutarate + NAD(+) = 2-oxoglutarate + NADH + H(+) [RHEA:49612]
Step 2 of 3: phosphoserine transaminase (EC 2.6.1.52). Genes: serC (C942_01414, L8JF75)
  O-phospho-L-serine + 2-oxoglutarate = 3-phosphooxypyruvate + L-glutamate [RHEA:14329]
  4-(phosphooxy)-L-threonine + 2-oxoglutarate = (R)-3-hydroxy-2-oxo-4-phosphooxybutanoate + L-glutamate [RHEA:16573]
Step 3 of 3: phosphoserine phosphatase (EC 3.1.3.3). Genes: C942_00328 (L8JFE4)
  O-phospho-D-serine + H2O = D-serine + phosphate [RHEA:24873]
  O-phospho-L-serine + H2O = L-serine + phosphate [RHEA:21208]

Pathway: L-serine biosynthesis (amino-acid biosynthesis) in Photobacterium marinum.
